# Biotin metabolism - Neobacillus nitrireducens OS1-33
KEGG pathway nnr00780
Organism: Neobacillus nitrireducens OS1-33 (Prokaryotes > Bacteria > Bacilli > Caryophanales)
Projected from a reference pathway through KEGG orthologs, so not all of it need apply to this organism.
Only part of this genome's gene assignments is listed here.
Class: Metabolism > Metabolism of cofactors and vitamins

[Reactions]
Malonyl-[acp] methyl ester => 3-Ketoglutaryl-[acp] methyl ester. Malonyl-[acp] methyl ester + Malonyl-[acyl-carrier protein] <=> 3-Ketoglutaryl-[acp] methyl ester + CO2 + Acyl-carrier protein (R10115, EC 2.3.1.179). Catalysed by 3-oxoacyl-[acyl-carrier-protein] synthase II: fabF (RCG22_09455).
Glutaryl-[acp] methyl ester => 3-Ketopimeloyl-[acp] methyl ester. Glutaryl-[acp] methyl ester + Malonyl-[acyl-carrier protein] <=> 3-Ketopimeloyl-[acp] methyl ester + CO2 + Acyl-carrier protein (R10119, EC 2.3.1.179). Catalysed by 3-oxoacyl-[acyl-carrier-protein] synthase II: fabF.
